Nostoc_muscorum_FACHB-395_SEED_model (elenagasl/regolith-fertilization-models): Phenylalanine, tyrosine and tryptophan biosynthesis
Organism: Desmonostoc muscorum
20 reactions and 32 genes.
The model file names no subsystems; reactions are grouped by the subsystem or pathway that their identifiers have in BiGG, VMH, KEGG or MetaCyc, so a group may be only a fragment of its pathway.

1. L arogenate NADP plus oxidoreductase, EC 1.3.1.78, 1.3.1.79
   NADP + Pretyrosine => NADPH + CO2 + L-Tyrosine  (cytosol_0)
   Genes: fig|2692907.3.peg.2829 or (fig|2692907.3.peg.6796 or fig|2692907.3.peg.6798)

2. ATP:shikimate 3-phosphotransferase, EC 2.7.1.71
   ATP + Shikimate <=> ADP + H+ + 3-phosphoshikimate  (cytosol_0)
   Genes: fig|2692907.3.peg.2907

3. Phosphoenolpyruvate 3 phosphoshikimate 5 O 1 carboxyvinyl transferase, EC 2.5.1.19
   3-phosphoshikimate + Phosphoenolpyruvate => 5-O--1-Carboxyvinyl-3-phosphoshikimate + Phosphate  (cytosol_0)
   Genes: unknown gene

4. 5 O 1 Carboxyvinyl 3 phosphoshikimate phosphate lyase chorismate forming, EC 4.2.3.5
   5-O--1-Carboxyvinyl-3-phosphoshikimate => Phosphate + Chorismate  (cytosol_0)
   Genes: fig|2692907.3.peg.572

5. Chorismate pyruvate-lyase (amino-accepting), EC 4.1.3.27
   L-Glutamine + Chorismate => Pyruvate + L-Glutamate + H+ + Anthranilate  (cytosol_0)
   Genes: (fig|2692907.3.peg.1545 or fig|2692907.3.peg.6007) and (fig|2692907.3.peg.1545 or fig|2692907.3.peg.8036)

6. N 5 Phospho D ribosylanthranilate pyrophosphate phosphoribosyl transferase, EC 2.4.2.18
   Anthranilate + PRPP => PPi + H+ + N-5-phosphoribosyl-anthranilate  (cytosol_0)
   Genes: fig|2692907.3.peg.5138 or fig|2692907.3.peg.1550

7. N-(5-Phospho-beta-D-ribosyl)anthranilate ketol-isomerase, EC 5.3.1.24
   N-5-phosphoribosyl-anthranilate <=> 1-(2-carboxyphenylamino)-1-deoxyribulose 5-phosphate  (cytosol_0)
   Genes: fig|2692907.3.peg.712

8. 1 2 Carboxyphenylamino 1 deoxy D ribulose 5 phosphate carboxy lyasecyclizing, EC 4.1.1.48
   H+ + 1-(2-carboxyphenylamino)-1-deoxyribulose 5-phosphate => H2O + CO2 + Indoleglycerol phosphate  (cytosol_0)
   Genes: fig|2692907.3.peg.3216 or fig|2692907.3.peg.7762 or fig|2692907.3.peg.1546

9. 1S 2R 1 C indol 3 ylglycerol 3 phosphate D glyceraldehyde 3 phosphate lyase, EC 4.1.2.8, 4.2.1.20
   Indoleglycerol phosphate <=> Glyceraldehyde3-phosphate + indol  (cytosol_0)
   Genes: ((fig|2692907.3.peg.1548 or fig|2692907.3.peg.4692) and (fig|2692907.3.peg.7756 or fig|2692907.3.peg.1549)) or fig|2692907.3.peg.8973

10. L serine hydro lyase adding indole L tryptophan forming, EC 4.2.1.122, 4.2.1.20
   L-Serine + indol => H2O + L-Tryptophan  (cytosol_0)
   Genes: ((fig|2692907.3.peg.1549 or fig|2692907.3.peg.7756) and (fig|2692907.3.peg.1548 or fig|2692907.3.peg.4692)) or fig|2692907.3.peg.8973

11. Chorismate pyruvatemutase, EC 5.4.99.5
   Chorismate => Prephenate  (cytosol_0)
   Genes: fig|2692907.3.peg.5133

12. Prephenate:NAD+ oxidoreductase(decarboxylating), EC 1.3.1.12
   NAD + Prephenate => NADH + CO2 + p-hydroxyphenylpyruvate  (cytosol_0)
   Genes: fig|2692907.3.peg.1542

13. Prephenate:NADP+ oxidoreductase(decarboxylating), EC 1.3.1.13
   NADP + Prephenate => NADPH + CO2 + p-hydroxyphenylpyruvate  (cytosol_0)
   Genes: fig|2692907.3.peg.1542

14. prephenate hydro lyase decarboxylating phenylpyruvate forming, EC 4.2.1.51, 4.2.1.91
   H+ + Prephenate => H2O + CO2 + Phenylpyruvate  (cytosol_0)
   Genes: fig|2692907.3.peg.9022

15. chorismate pyruvate lyase amino accepting anthranilate forming, EC 4.1.3.27
   NH3 + Chorismate => H2O + Pyruvate + H+ + Anthranilate  (cytosol_0)
   Genes: (fig|2692907.3.peg.1545 or fig|2692907.3.peg.6007) and (fig|2692907.3.peg.1545 or fig|2692907.3.peg.8036)

16. Shikimate NADP plus 3 oxidoreductase, EC 1.1.1.25, 1.1.1.282
   NADP + Shikimate <=> NADPH + H+ + 3-Dehydroshikimate  (cytosol_0)
   Genes: fig|2692907.3.peg.5085

17. Phosphoenolpyruvate D erythrose 4 phosphate C 1 carboxyvinyltransferase phosphate hydrolysing 2 carboxy 2 oxoethyl forming, EC 2.5.1.54, 4.1.2.15
   H2O + Phosphoenolpyruvate + D-Erythrose4-phosphate => Phosphate + DAHP  (cytosol_0)
   Genes: unknown gene and (fig|2692907.3.peg.1551 or fig|2692907.3.peg.6604 or fig|2692907.3.peg.8463 or fig|2692907.3.peg.3762) and fig|2692907.3.peg.6056

18. 2 Dehydro 3 deoxy D arabino heptonate 7 phosphate phosphate lyase cyclyzing, EC 4.2.3.4
   DAHP => Phosphate + 5-Dehydroquinate  (cytosol_0)
   Genes: fig|2692907.3.peg.2647 or fig|2692907.3.peg.439 or fig|2692907.3.peg.1544

19. 3-Dehydroquinate hydro-lyase, EC 4.2.1.10
   5-Dehydroquinate => H2O + 3-Dehydroshikimate  (cytosol_0)
   Genes: fig|2692907.3.peg.7133

20. L-arogenate:NAD+ oxidoreductase, EC 1.3.1.43, 1.3.1.79
   NAD + Pretyrosine => NADH + CO2 + L-Tyrosine  (cytosol_0)
   Genes: fig|2692907.3.peg.2829